formylTHF biosynthesis I

Organism: Solanum tuberosum
Source: PotatoCyc_SGN Gramene table (computationally predicted pathway/genome database)
The source copy stores no step order; order and directions below are inferred from shared metabolites.

Reactions in order:
1. a 7,8-dihydrofolate + NADPH + H+ => a tetrahydrofolate + NADP+ (EC 1.5.1.3; DIHYDROFOLATEREDUCT-RXN)
   enzyme: DIHYDROFOLATE REDUCTASE, encoded by SGNU275581, SGNU273067, SGNU297064, SGNU293634
   enzyme: DIHYDROFOLATE REDUCTASE-THYMIDYLATE SYNTHASE, encoded by SGNU276085
2. L-serine + a tetrahydrofolate <=> glycine + a 5,10-methylenetetrahydrofolate + H2O (EC 2.1.2.1; GLYOHMETRANS-RXN)
   enzyme: GLYCINE HYDROXYMETHYLTRANSFERASE, encoded by SGNU281125, SGNU279960, SGNU288632, SGNU270808, SGNU294133, SGNU290965, SGNU287947, SGNU294373, SGNU273006, SGNU287946
3. glycine + a tetrahydrofolate + NAD+ => a 5,10-methylenetetrahydrofolate + ammonium + CO2 + NADH (EC 1.4.1.27; GCVMULTI-RXN)
   enzyme: glycine decarboxylase, encoded by SGNU276501
   follows step 1
4. a 5,10-methylenetetrahydrofolate + NADP+ <=> a 5,10-methenyltetrahydrofolate + NADPH (EC 1.5.1.5; METHYLENETHFDEHYDROG-NADP-RXN)
   enzyme: METHYLENETETRAHYDROFOLATE DEHYDROGENASE, encoded by SGNU283774
   follows step 2
5. an N10-formyltetrahydrofolate + L-glutamate + ATP => an N10-formyltetrahydrofolate + ADP + phosphate (EC 6.3.2.17; FORMYLTHFGLUSYNTH-RXN)
   enzyme: FOLYLPOLYGLUTAMATE SYNTHASE, encoded by SGNU284690, SGNU293015

Genes (19): SGNU275581, SGNU273067, SGNU297064, SGNU293634, SGNU276085, SGNU281125, SGNU279960, SGNU288632, SGNU270808, SGNU294133, SGNU290965, SGNU287947, SGNU294373, SGNU273006, SGNU287946, SGNU276501, SGNU283774, SGNU284690, SGNU293015

Identifier: 1CMET2-PWY
Synonyms: N10-formyl-THF biosynthesis; N10-formyl-tetrahydrofolate biosynthesis
Pathway class: Folate Transformations
Evidence in the reference record: experimental

Summary (from the reference record of this pathway):
General Background

Folates are tripartite molecules comprising pterin, p-aminobenzoate (pABA), and glutamate moieties. In natural folates the pterin ring exists in the dihydro or tetrahydro state. Folate usually has a gamma-linked polyglutamyl tail of up to eight residues attached to the first glutamate. The one-carbon units (methyl or formyl) are either attached to the N-5 of the pterin moiety, to the N-10 of the pABA moiety or bridged in between these two (e.g., 5,10-methenyl or methylene-THF). 10-formyl-tetrahydrofolates are involved in tetrahydrofolate, purine and formate synthesis [PMID 7868604, 17645794].

About This Pathway

The formation of the formyl and methyl derivatives of tetrahydrofolate (vitamin B9) directly involved in or representing sidesteps of the biosynthesis of this vital cofactor is displayed in this pathway. Conversion of 10-formyl-tetrahydrofolate to tetrahydrofolate occurs either directly through hydrolysis or via 5-methyl-tetrahydrofolate in several steps [PMID 7868604, 17645794].
